# RNA polymerase - Planktothrix agardhii
KEGG pathway pagh03020
Organism: Planktothrix agardhii (Prokaryotes > Bacteria > Cyanobacteriota > Planktothrix)
Derived from the reference map by orthology, which does not show that the pathway is active here.
Only part of this genome's gene assignments is listed here.
Class: Genetic Information Processing > Transcription

Genes
  rpoA_2 (NIES204_18600): RNA polymerase alpha subunit [K03040; EC 2.7.7.6]
  rpoB (NIES204_06690): RNA polymerase beta subunit [K03043; EC 2.7.7.6]
  rpoC1 (NIES204_06700): RNA polymerase gamma subunit [K03046; EC 2.7.7.6]
  rpoC2 (NIES204_06710): RNA polymerase beta prime subunit [K03046; EC 2.7.7.6]
  rpoZ (NIES204_19030): putative RNA polymerase omega subunit [K03060; EC 2.7.7.6]
